One subsystem of Aeromonas_bestiarum_S19_bc19__testmultiplegenomes_RAST_fbamodel_SEED_model (TheMEMOLab/SalmonMicrobialGenomeAtlas_SMGA), a genome-scale metabolic model of Aeromonas bestiarum: 6 reactions and 12 genes.
The model file names no subsystems; reactions are grouped by the subsystem or pathway that their identifiers have in BiGG, VMH, KEGG or MetaCyc, so a group may be only a fragment of its pathway.

reaction | equation | compartment | EC | gene rule | PMID
gamma-L-Glutamyl-L-cysteine:glycine ligase (ADP-forming) | ATP + Glycine + gamma-Glutamylcysteine -> ADP + Phosphate + GSH + H+ | cytosol_0 | 6.3.2.3 | Aeromonas_bestiarum_S19_bc19__testmultiplegenomes.RAST.CDS.495 | -
Glutathione:hydrogen-peroxide oxidoreductase | H2O2 + 2 GSH -> 2 H2O + Oxidized glutathione | cytosol_0 | 1.11.1.9 | Aeromonas_bestiarum_S19_bc19__testmultiplegenomes.RAST.CDS.1082 or Aeromonas_bestiarum_S19_bc19__testmultiplegenomes.RAST.CDS.4150 | -
glutathione gamma glutamylaminopeptidase | H2O + GSH <-> L-Glutamate + Cys-Gly | cytosol_0 | 2.3.2.2, 3.4.19.13 | Aeromonas_bestiarum_S19_bc19__testmultiplegenomes.RAST.CDS.395 | -
L-Glutamate:L-cysteine gamma-ligase (ADP-forming) | ATP + L-Glutamate + L-Cysteine -> ADP + Phosphate + H+ + gamma-Glutamylcysteine | cytosol_0 | 6.3.2.2 | Aeromonas_bestiarum_S19_bc19__testmultiplegenomes.RAST.CDS.1002 | -
L cysteinylglycine dipeptidase | H2O + Cys-Gly <-> Glycine + L-Cysteine | cytosol_0 | 3.4.11.1, 3.4.11.2, 3.4.11.23 | Aeromonas_bestiarum_S19_bc19__testmultiplegenomes.RAST.CDS.2942 or Aeromonas_bestiarum_S19_bc19__testmultiplegenomes.RAST.CDS.50 or Aeromonas_bestiarum_S19_bc19__testmultiplegenomes.RAST.CDS.4061 or Aeromonas_bestiarum_S19_bc19__testmultiplegenomes.RAST.CDS.2363 or Aeromonas_bestiarum_S19_bc19__testmultiplegenomes.RAST.CDS.50 or (Aeromonas_bestiarum_S19_bc19__testmultiplegenomes.RAST.CDS.4698 or Aeromonas_bestiarum_S19_bc19__testmultiplegenomes.RAST.CDS.4699) | -
glutathione:NADP+ oxidoreductase | NADP + 2 GSH -> NADPH + H+ + Oxidized glutathione | cytosol_0 | 1.6.4.2, 1.8.1.7 | Aeromonas_bestiarum_S19_bc19__testmultiplegenomes.RAST.CDS.1762 | -

Subsystem: Glutathione metabolism